Organism: Zostera marina
Source: MapMan bin assignment (PLAZA 5.0)

Genes assigned to this bin (1):
- Zosma01g35730

MapMan bin: RNA biosynthesis > organelle machinery > RNA polymerase activities > plastid-encoded RNA polymerase (PEP) complex > essential co-factor components > component PAP5/TAC12
Identifier: 15.6.1.2.2.5
Parent bin: RNA biosynthesis > organelle machinery > RNA polymerase activities > plastid-encoded RNA polymerase (PEP) complex > essential co-factor components
